Carbon fixation in photosynthetic organisms in Desulfovibrionaceae bacterium CIM:MAG 900 (metagenomic species pangenome msp_0226)
Subsystem of Gut microbiome atlas model msp_0226, a genome-scale metabolic model of Desulfovibrionaceae bacterium CIM:MAG 900 (metagenomic species pangenome msp_0226). It holds 3 reactions.
The model file names no subsystems; reactions are grouped by the subsystem or pathway that their identifiers have in BiGG, VMH, KEGG or MetaCyc, so a group may be only a fragment of its pathway.

1. D-Fructose 6-phosphate:D-glyceraldehyde-3-phosphate glycolaldehyde (rxn00785), EC 2.2.1.1
   D-fructose-6-phosphate + Glyceraldehyde3-phosphate <=> D-Xylulose5-phosphate + D-Erythrose4-phosphate  (cytosol)

2. Sedoheptulose 1,7-bisphosphate D-glyceraldehyde-3-phosphate-lyase (rxn01334), EC 4.1.2.13
   Sedoheptulose 1,7-bisphosphate <=> Glycerone-phosphate + D-Erythrose4-phosphate  (cytosol)

3. ATP:sedoheptulose 7-phosphate (rxn01344), EC 2.7.1.14
   ATP + Volemulose => ADP + Sedoheptulose7-phosphate  (cytosol)